L-serine biosynthesis in Orlajensenia flava

Class: Amino-acid biosynthesis. Proteins placed by automatic annotation (unreviewed entries).

Sub-pathway: L-serine from 3-phospho-D-glycerate
Step 1 of 3: phosphoglycerate dehydrogenase (EC 1.1.1.95); 2-oxoglutarate reductase (EC 1.1.1.399). Genes: E6C70_02185 (A0A4S4FYV5)
  (2R)-3-phosphoglycerate + NAD(+) = 3-phosphooxypyruvate + NADH + H(+) [RHEA:12641]
  (R)-2-hydroxyglutarate + NAD(+) = 2-oxoglutarate + NADH + H(+) [RHEA:49612]
Step 2 of 3: phosphoserine transaminase (EC 2.6.1.52). Genes: E6C70_06825 (A0A4V3WUG2)
  O-phospho-L-serine + 2-oxoglutarate = 3-phosphooxypyruvate + L-glutamate [RHEA:14329]
  4-(phosphooxy)-L-threonine + 2-oxoglutarate = (R)-3-hydroxy-2-oxo-4-phosphooxybutanoate + L-glutamate [RHEA:16573]
Step 3 of 3: phosphoserine phosphatase (EC 3.1.3.3). Genes: serB (E6C70_03825, A0A4S4FY13)
  O-phospho-L-serine + H2O = L-serine + phosphate [RHEA:21208]
  O-phospho-D-serine + H2O = D-serine + phosphate [RHEA:24873]
